# Phenylalanine, tyrosine and tryptophan biosynthesis - Chitinophaga caeni
KEGG pathway cbae00400
Organism: Chitinophaga caeni (Prokaryotes > Bacteria > Bacteroidota > Chitinophaga)
Genes are placed on KEGG's reference pathway by orthology. The organism may not use every step.
Class: Metabolism > Amino acid metabolism

Tryptophan biosynthesis, chorismate => tryptophan (module M00023, complete in this genome):
1) Chorismate => Anthranilate. Chorismate + Ammonia <=> Anthranilate + Pyruvate + H2O (R00985, EC 4.1.3.27). Catalysed by anthranilate synthase component I: COR50_10500; anthranilate synthase component II: COR50_10495. Alternatively: Chorismate + L-Glutamine <=> Anthranilate + Pyruvate + L-Glutamate (R00986, EC 4.1.3.27). Catalysed by anthranilate synthase component I: COR50_10500; anthranilate synthase component II: COR50_10495.
2) Anthranilate <=> N-(5-Phospho-D-ribosyl)anthranilate. N-(5-Phospho-D-ribosyl)anthranilate + Diphosphate <=> Anthranilate + 5-Phospho-alpha-D-ribose 1-diphosphate (R01073, EC 2.4.2.18). Catalysed by anthranilate phosphoribosyltransferase: trpD (COR50_10490).
3) N-(5-Phospho-D-ribosyl)anthranilate <=> 1-(2-Carboxyphenylamino)-1-deoxy-D-ribulose 5-phosphate (R03509, EC 5.3.1.24). Catalysed by phosphoribosylanthranilate isomerase: COR50_10480.
4) 1-(2-Carboxyphenylamino)-1-deoxy-D-ribulose 5-phosphate <=> Indoleglycerol phosphate. 1-(2-Carboxyphenylamino)-1-deoxy-D-ribulose 5-phosphate <=> Indoleglycerol phosphate + CO2 + H2O (R03508, EC 4.1.1.48). Catalysed by indole-3-glycerol phosphate synthase: COR50_10485.
5) Indoleglycerol phosphate <=> L-Tryptophan. L-Serine + Indoleglycerol phosphate <=> L-Tryptophan + D-Glyceraldehyde 3-phosphate + H2O (R02722, EC 4.2.1.20). Catalysed by tryptophan synthase alpha chain: COR50_10470; tryptophan synthase beta chain: trpB (COR50_10475).

Shikimate pathway, phosphoenolpyruvate + erythrose-4P => chorismate (module M00022, partly present):
1) Phosphoenolpyruvate + D-Erythrose 4-phosphate => 2-Dehydro-3-deoxy-D-arabino-heptonate 7-phosphate. Reaction R01826. No gene is listed for this step.
2) 2-Dehydro-3-deoxy-D-arabino-heptonate 7-phosphate => 3-Dehydroquinate. 2-Dehydro-3-deoxy-D-arabino-heptonate 7-phosphate <=> 3-Dehydroquinate + Orthophosphate (R03083, EC 4.2.3.4). Catalysed by 3-dehydroquinate synthase: aroB (COR50_01940), aroB (COR50_11085).
3) 3-Dehydroquinate <=> 3-Dehydroshikimate. 3-Dehydroquinate <=> 3-Dehydroshikimate + H2O (R03084, EC 4.2.1.10). Catalysed by 3-dehydroquinate dehydratase II: aroQ (COR50_12935).
4) 3-Dehydroshikimate <=> Shikimate. Reaction R02413. No gene is listed for this step.
5) Shikimate => Shikimate 3-phosphate. ATP + Shikimate <=> ADP + Shikimate 3-phosphate (R02412, EC 2.7.1.71). Catalysed by shikimate kinase: COR50_12040.
6) Shikimate 3-phosphate <=> 5-O-(1-Carboxyvinyl)-3-phosphoshikimate. Phosphoenolpyruvate + Shikimate 3-phosphate <=> Orthophosphate + 5-O-(1-Carboxyvinyl)-3-phosphoshikimate (R03460, EC 2.5.1.19). Catalysed by 3-phosphoshikimate 1-carboxyvinyltransferase: aroA (COR50_11090).
7) 5-O-(1-Carboxyvinyl)-3-phosphoshikimate => Chorismate. 5-O-(1-Carboxyvinyl)-3-phosphoshikimate <=> Chorismate + Orthophosphate (R01714, EC 4.2.3.5). Catalysed by chorismate synthase: COR50_11095.

Phenylalanine biosynthesis, chorismate => phenylpyruvate => phenylalanine (module M00024, partly present):
1) Chorismate <=> Prephenate (R01715, EC 5.4.99.5). Catalysed by chorismate mutase: COR50_11080.
2) Prephenate => Phenylpyruvate. Prephenate <=> Phenylpyruvate + H2O + CO2 (R01373, EC 4.2.1.51). Catalysed by prephenate dehydratase: COR50_11065.
3) Phenylpyruvate <=> L-Phenylalanine. L-Phenylalanine + 2-Oxoglutarate <=> Phenylpyruvate + L-Glutamate (R00694, EC 2.6.1.1, 2.6.1.9). Catalysed by aspartate aminotransferase: COR50_04725, COR50_09875, COR50_12190; histidinol-phosphate aminotransferase: hisC (COR50_10515), COR50_17915.

Tyrosine biosynthesis, chorismate => HPP => tyrosine (module M00025, partly present):
1) Chorismate <=> Prephenate. Reaction R01715 (COR50_11080), as in step 1 of module M00024.
2) Prephenate <=> 3-(4-Hydroxyphenyl)pyruvate. Prephenate + NAD+ <=> 3-(4-Hydroxyphenyl)pyruvate + CO2 + NADH + H+ (R01728, EC 1.3.1.12). Catalysed by prephenate dehydrogenase: COR50_11075.
3) 3-(4-Hydroxyphenyl)pyruvate <=> L-Tyrosine. L-Tyrosine + 2-Oxoglutarate <=> 3-(4-Hydroxyphenyl)pyruvate + L-Glutamate (R00734, EC 2.6.1.1, 2.6.1.9). Catalysed by aspartate aminotransferase: COR50_04725, COR50_09875, COR50_12190; histidinol-phosphate aminotransferase: hisC, COR50_17915.

Further reactions:
- L-Arogenate => L-Phenylalanine. L-Arogenate <=> L-Phenylalanine + H2O + CO2 (R00691, EC 4.2.1.51). Catalysed by prephenate dehydratase: COR50_11065.
- Indoleglycerol phosphate <=> Indole. Indoleglycerol phosphate <=> Indole + D-Glyceraldehyde 3-phosphate (R02340, EC 4.2.1.20). Catalysed by tryptophan synthase alpha chain: COR50_10470; tryptophan synthase beta chain: trpB.
- Indole => L-Tryptophan. L-Serine + Indole <=> L-Tryptophan + H2O (R00674, EC 4.2.1.20). Catalysed by tryptophan synthase alpha chain: COR50_10470; tryptophan synthase beta chain: trpB.

Modules complete in this genome:
- Tryptophan biosynthesis, chorismate => tryptophan (M00023)
